Pathway: DNA replication - Hydrocarboniclastica marina
KEGG pathway hmi03030
Organism: Hydrocarboniclastica marina (Prokaryotes > Bacteria > other Gammaproteobacteria > Hydrocarboniclastica)
Derived from the reference map by orthology, which does not show that the pathway is active here.
Class: Genetic Information Processing > Replication and repair

## Genes
* soil367_03260: DNA polymerase III subunit epsilon [K02342; EC 2.7.7.7]
* soil367_09715: DNA polymerase III subunit epsilon [K02342; EC 2.7.7.7]
* soil367_10860: 3'-5' exonuclease [K02342; EC 2.7.7.7]
* soil367_13080: 3'-5' exonuclease [K02342; EC 2.7.7.7]
* soil367_10790: DNA polymerase III subunit alpha [K02337; EC 2.7.7.7]
* soil367_10150: DNA polymerase III subunit gamma/tau [K02343; EC 2.7.7.7]
* holB (soil367_09920): DNA polymerase III subunit delta' [K02341; EC 2.7.7.7]
* holA (soil367_12020): DNA polymerase III subunit delta [K02340; EC 2.7.7.7]
* soil367_10565: DNA polymerase III subunit chi [K02339; EC 2.7.7.7]
* soil367_00055: DNA polymerase III subunit beta [K02338; EC 2.7.7.7]
* soil367_04205: replicative DNA helicase [K02314; EC 5.6.2.3]
* soil367_02500: DNA primase [K02316; EC 2.7.7.101]
* ssb (soil367_02945): single-stranded DNA-binding protein [K03111]
* soil367_09720: ribonuclease HI [K03469; EC 3.1.26.4]
* soil367_11050: ribonuclease HII [K03470; EC 3.1.26.4]
* soil367_01855: DNA polymerase I [K02335; EC 2.7.7.7]
* soil367_08255: NAD-dependent DNA ligase LigA [K01972; EC 6.5.1.2]
